Carbon fixation in photosynthetic organisms - Prevotella heparinolytica
KEGG pathway bhf00710
Organism: Prevotella heparinolytica (Prokaryotes > Bacteria > Bacteroidota > Bacteroides)
Genes are placed on KEGG's reference pathway by orthology. The organism may not use every step.
Class: Metabolism > Energy metabolism

CAM (Crassulacean acid metabolism), light (module M00169, complete in this genome):
1. (S)-Malate <=> Pyruvate + CO2. (S)-Malate + NADP+ <=> Pyruvate + CO2 + NADPH + H+ (R00216, EC 1.1.1.40). Catalysed by malate dehydrogenase (oxaloacetate-decarboxylating)(NADP+): C3V43_05470.
2. Pyruvate => Phosphoenolpyruvate. ATP + Pyruvate + Orthophosphate <=> AMP + Phosphoenolpyruvate + Diphosphate (R00206, EC 2.7.9.1). Catalysed by pyruvate, orthophosphate dikinase: C3V43_04635.

Reductive pentose phosphate cycle (Calvin cycle) (module M00165, partly present):
1. CO2 + D-Ribulose 1,5-bisphosphate => 3-Phospho-D-glycerate. Reaction R00024. No gene is listed for this step.
2. 3-Phospho-D-glycerate => 3-Phospho-D-glyceroyl phosphate. ATP + 3-Phospho-D-glycerate <=> ADP + 3-Phospho-D-glyceroyl phosphate (R01512, EC 2.7.2.3). Catalysed by phosphoglycerate kinase: pgk (C3V43_01625).
3. 3-Phospho-D-glyceroyl phosphate => D-Glyceraldehyde 3-phosphate. D-Glyceraldehyde 3-phosphate + Orthophosphate + NAD+ <=> 3-Phospho-D-glyceroyl phosphate + NADH + H+ (R01061, EC 1.2.1.12). Catalysed by glyceraldehyde 3-phosphate dehydrogenase (phosphorylating): gap (C3V43_05220).
4. D-Glyceraldehyde 3-phosphate <=> Glycerone phosphate (R01015, EC 5.3.1.1). Catalysed by triosephosphate isomerase (TIM): C3V43_06160.
5. D-Glyceraldehyde 3-phosphate + Glycerone phosphate => D-Fructose 1,6-bisphosphate. D-Fructose 1,6-bisphosphate <=> Glycerone phosphate + D-Glyceraldehyde 3-phosphate (R01068, EC 4.1.2.13). Catalysed by fructose-bisphosphate aldolase, class II: fba (C3V43_01455).
6. D-Fructose 1,6-bisphosphate => D-Fructose 6-phosphate. Reaction R00762. No gene is listed for this step.
7. D-Fructose 6-phosphate + D-Glyceraldehyde 3-phosphate <=> D-Erythrose 4-phosphate + D-Xylulose 5-phosphate (R01067, EC 2.2.1.1). Catalysed by transketolase: C3V43_04865, C3V43_13605, C3V43_13610, C3V43_10795, C3V43_10800.
8. D-Erythrose 4-phosphate + Glycerone phosphate => Sedoheptulose 1,7-bisphosphate. Sedoheptulose 1,7-bisphosphate <=> Glycerone phosphate + D-Erythrose 4-phosphate (R01829, EC 4.1.2.13). Catalysed by fructose-bisphosphate aldolase, class II: fba.
9. From the product of step 7: D-Erythrose 4-phosphate + D-Fructose 6-phosphate => Sedoheptulose 7-phosphate + D-Glyceraldehyde 3-phosphate. Sedoheptulose 7-phosphate + D-Glyceraldehyde 3-phosphate <=> D-Erythrose 4-phosphate + D-Fructose 6-phosphate (R08575, EC 2.2.1.2). Catalysed by transaldolase: fsa (C3V43_01725).
10. From the product of step 8: Sedoheptulose 1,7-bisphosphate => Sedoheptulose 7-phosphate. Reaction R01845. No gene is listed for this step.
11. Sedoheptulose 7-phosphate + D-Glyceraldehyde 3-phosphate <=> D-Ribose 5-phosphate + D-Xylulose 5-phosphate (R01641, EC 2.2.1.1). Catalysed by transketolase: C3V43_04865, C3V43_13605, C3V43_13610, C3V43_10795, C3V43_10800.
12. D-Ribose 5-phosphate <=> D-Ribulose 5-phosphate (R01056, EC 5.3.1.6). Catalysed by ribose 5-phosphate isomerase B: rpiB (C3V43_04870).
13. From the product of step 11: D-Xylulose 5-phosphate => D-Ribulose 5-phosphate. D-Ribulose 5-phosphate <=> D-Xylulose 5-phosphate (R01529, EC 5.1.3.1). Catalysed by ribulose-phosphate 3-epimerase: rpe (C3V43_07050).
14. D-Ribulose 5-phosphate => D-Ribulose 1,5-bisphosphate. Reaction R01523. No gene is listed for this step.

Further reactions:
  Oxaloacetate => (S)-Malate. (S)-Malate + NAD+ <=> Oxaloacetate + NADH + H+ (R00342, EC 1.1.1.37). Catalysed by malate dehydrogenase: mdh (C3V43_06225).
  Oxaloacetate => Phosphoenolpyruvate. ATP + Oxaloacetate <=> ADP + Phosphoenolpyruvate + CO2 (R00341, EC 4.1.1.49). Catalysed by phosphoenolpyruvate carboxykinase (ATP): pckA (C3V43_09100).

Modules complete in this genome:
  CAM (Crassulacean acid metabolism), light (M00169)
